EMBL GEMs Frateuria terrea CGMCC 1 7053: Glutamate metabolism
Organism: Frateuria terrea CGMCC 1 7053
5 reactions and 6 genes.
The model file names no subsystems; reactions are grouped by the subsystem or pathway that their identifiers have in BiGG, VMH, KEGG or MetaCyc, so a group may be only a fragment of its pathway.

- ATP + L-Glutamate + Ammonium -> ADP + L-Glutamine + H+ + Phosphate in the cytosol. Glutamine synthetase (EC 6.3.1.2), encoded by WP_091335480.1.
- L-Glutamine + H2O -> L-Glutamate + Ammonium in the cytosol. Glutaminase (EC 6.3.5.5), encoded by WP_091339107.1.
- L-Glutamate + H+ -> 4-Aminobutanoate + CO2 in the cytosol. Glutamate Decarboxylase (EC 4.1.1.15), encoded by WP_091335553.1.
- L-Glutamate + H2O + NAD+ -> 2-Oxoglutarate + H+ + NADH + Ammonium in the cytosol. Glutamate dehydrogenase  NAD (EC 1.4.1.4), encoded by WP_091336710.1.
- 2-Oxoglutarate + L-Glutamine + H+ + NADPH -> 2 L-Glutamate + NADP+ in the cytosol. Glutamate synthase (NADPH) (EC 1.4.1.13), encoded by WP_091337598.1 and WP_091337600.1.

Genes: WP_091335480.1, WP_091335553.1, WP_091336710.1, WP_091339107.1, WP_091337598.1, WP_091337600.1